L-ornithine biosynthesis II in Desmarestia herbacea
Subsystem of 16bestgem Desmarestia herbacea MALE, a genome-scale metabolic model of Desmarestia herbacea. It holds 4 reactions and 6 genes.

1. L-Glutamate:NAD+ oxidoreductase (deaminating)
   NAD(P)+ + H2O + L-glutamate <-> NAD(P)H + 2-oxoglutarate + ammonium + H+  (cytosol)
   Genes: D_herbacea_M_contig390_9966_1 and D_herbacea_M_contig19_4460_1

2. Ornithine--oxo-glutarate aminotransferase
   L-ornithine + 2-oxoglutarate <-> L-glutamate + L-glutamate-5-semialdehyde  (cytosol)
   Genes: (D_herbacea_M_contig40_10298_1) or (D_herbacea_M_contig133_2108_1)

3. ATP:L-glutamate 5-phosphotransferase
   L-glutamate + ATP -> γ-L-glutamyl 5-phosphate + ADP  (cytosol)
   Genes: (D_herbacea_M_contig4_10075_1) or (D_herbacea_M_contig244_6570_1)

4. L-Glutamate-5-semialdehyde:NADP+ 5-oxidoreductase (phosphorylationg)
   γ-L-glutamyl 5-phosphate + NADPH + H+ -> L-glutamate-5-semialdehyde + phosphate + NADP+  (cytosol)
   Genes: D_herbacea_M_contig4_10075_1

Genes: D_herbacea_M_contig390_9966_1, D_herbacea_M_contig19_4460_1, D_herbacea_M_contig4_10075_1, D_herbacea_M_contig244_6570_1, D_herbacea_M_contig40_10298_1, D_herbacea_M_contig133_2108_1